Photosynthesis > photophosphorylation > Cytb6/f to PS-I electron carriers > plastocyanin copper-protein (PetE)
Vanilla planifolia, MapMan bin assignment (PLAZA 5.0)

Identifier: 1.1.3.1
Parent bin: Photosynthesis > photophosphorylation > Cytb6/f to PS-I electron carriers

Genes assigned to this bin (1):
- HPP92_015000
